Fatty acid beta-oxidation in Streptomyces tsukubensis NRRL18488

Class: Lipid metabolism. Proteins placed by automatic annotation (unreviewed entries).

Member: 3-hydroxyacyl-CoA dehydrogenase (EC 1.1.1.35). Genes: STSU_006335 (I2N8G2), STSU_004490 (I2N9J1)
  a (3S)-3-hydroxyacyl-CoA + NAD(+) = a 3-oxoacyl-CoA + NADH + H(+) [RHEA:22432]
